Pathway: Streptomycin biosynthesis - Yersinia aldovae
KEGG pathway yal00521
Organism: Yersinia aldovae (Prokaryotes > Bacteria > Enterobacteria > Yersinia)
Derived from the reference map by orthology, which does not show that the pathway is active here.
Class: Metabolism > Biosynthesis of other secondary metabolites

Streptomycin is an aminocyclitol-aminoglycoside antibiotic produced by Streptomyces griseus. Streptomycin consists of aminocyclitol (streptidine), 6-deoxyhexose (streptose), and N-methyl-L-glucosamine moieties, which are formed by independent biosynthetic pathways. All of the moieties are derived from D-glucose. The streptidine moiety is synthesized via myo-inositol, which is then oxidized at C-1 and transaminated to give scyllo-inosamine. After phosphorylation, the compound is transamidinated by arginine. The same procedure is repeated at the C-3 position. The streptose moiety is made from D-glucose via a dTDP-glucose pathway. The exact biosynthetic route for the N-methyl-L-glucosamine moiety is unknown, though the biosynthetic gene cluster have been proposed.

dTDP-L-Rha biosynthesis, Glc-1P => dTDP-L-Rha (module M00793, partly present):
1) D-Glucose 1-phosphate => dTDP-glucose. dTTP + D-Glucose 1-phosphate <=> Diphosphate + dTDP-glucose (R02328, EC 2.7.7.24). Catalysed by glucose-1-phosphate thymidylyltransferase: rfbA (AT01_2297).
2) dTDP-glucose => dTDP-4-oxo-6-deoxy-D-glucose. dTDP-glucose <=> dTDP-4-oxo-6-deoxy-D-glucose + H2O (R06513, EC 4.2.1.46). Catalysed by dTDP-glucose 4,6-dehydratase: rfbB (AT01_2298).
3) dTDP-4-oxo-6-deoxy-D-glucose => dTDP-4-dehydro-beta-L-rhamnose. Reaction R06514. No gene is listed for this step.
4) dTDP-4-dehydro-beta-L-rhamnose => dTDP-L-rhamnose. Reaction R02777. No gene is listed for this step.

Further reactions:
  D-Glucose 1-phosphate <=> D-Glucose 6-phosphate (R08639, EC 5.4.2.2). Catalysed by phosphoglucomutase: pgm (AT01_3780).
  1D-myo-Inositol 3-phosphate => myo-Inositol. 1D-myo-Inositol 3-phosphate + H2O <=> myo-Inositol + Orthophosphate (R01187, EC 3.1.3.25). Catalysed by myo-inositol-1(or 4)-monophosphatase: suhB (AT01_3526).
  myo-Inositol => 2,4,6/3,5-Pentahydroxycyclohexanone. myo-Inositol + NAD+ <=> 2,4,6/3,5-Pentahydroxycyclohexanone + NADH + H+ (R01183, EC 1.1.1.18). Catalysed by myo-inositol 2-dehydrogenase / D-chiro-inositol 1-dehydrogenase: AT01_2642.
  D-Glucose => D-Glucose 6-phosphate. ATP + D-Glucose <=> ADP + D-Glucose 6-phosphate (R00299, EC 2.7.1.2). Catalysed by glucokinase: glk (AT01_3662).

Compounds on the reference map, across all species:
D-Glucose; D-Glucose 6-phosphate; D-Glucose 1-phosphate; myo-Inositol; Streptomycin; dTDP-4-dehydro-beta-L-rhamnose; 2,4,6/3,5-Pentahydroxycyclohexanone; dTDP-glucose; Streptidine 6-phosphate; Streptomycin 6-phosphate; 1-Amino-1-deoxy-scyllo-inositol; Dihydrostreptomycin 6-phosphate; 1-Amino-1-deoxy-scyllo-inositol 4-phosphate; 1-Guanidino-1-deoxy-scyllo-inositol 4-phosphate; 1D-1-Guanidino-3-amino-1,3-dideoxy-scyllo-inositol; dTDP-L-rhamnose; dTDP-L-dihydrostreptose; 1D-myo-Inositol 3-phosphate; 1-Guanidino-1-deoxy-scyllo-inositol; 1D-1-Guanidino-1-deoxy-3-dehydro-scyllo-inositol; O-(1->4)-alpha-L-Dihydrostreptosyl-streptidine 6-phosphate; NDP-N-methyl-L-glucosamine; N1-Amidinostreptamine 6-phosphate; dTDP-4-oxo-6-deoxy-D-glucose

Drugs:
  Streptomycin (INN)

Related pathways:
  Polyketide sugar unit biosynthesis
